# protein > postranslational modification > kinase;major CHO metabolism

Organism: Chlamydomonas reinhardtii
Source: MapMan bin assignment (MapMan 3, JGI v5.5)

protein > postranslational modification > kinase;major CHO metabolism > degradation (1):
CHLRE_09g403050v5

Parent bin: protein > postranslational modification
Child terms with annotated genes: protein > postranslational modification > kinase;major CHO metabolism > degradation (1)
